Organism: Pyruvatibacter mobilis. Proteins placed by automatic annotation (unreviewed entries).

Sub-pathway: IMP from 5-formamido-1-(5-phospho-D-ribosyl)imidazole-4-carboxamide
Step 1 of 1: IMP cyclohydrolase (EC 3.5.4.10); phosphoribosylaminoimidazolecarboxamide formyltransferase (EC 2.1.2.3). Genes: purH (GTQ45_05775, A0A845QAI8)
  IMP + H2O = 5-formamido-1-(5-phospho-D-ribosyl)imidazole-4-carboxamide [RHEA:18445]
  (6R)-10-formyltetrahydrofolate + 5-amino-1-(5-phospho-beta-D-ribosyl)imidazole-4-carboxamide = 5-formamido-1-(5-phospho-D-ribosyl)imidazole-4-carboxamide + (6S)-5,6,7,8-tetrahydrofolate [RHEA:22192]

Sub-pathway: N(1)-(5-phospho-D-ribosyl)glycinamide from 5-phospho-alpha-D-ribose 1-diphosphate
Step 1 of 2: amidophosphoribosyltransferase (EC 2.4.2.14). Genes: purF (GTQ45_07140, A0A845QA43)
  5-phospho-beta-D-ribosylamine + L-glutamate + diphosphate = 5-phospho-alpha-D-ribose 1-diphosphate + L-glutamine + H2O [RHEA:14905]
Step 2 of 2: phosphoribosylamine--glycine ligase (EC 6.3.4.13). Genes: purD (GTQ45_11115, A0A845QCE8)
  5-phospho-beta-D-ribosylamine + glycine + ATP = N(1)-(5-phospho-beta-D-ribosyl)glycinamide + ADP + phosphate + H(+) [RHEA:17453]

Sub-pathway: N(2)-formyl-N(1)-(5-phospho-D-ribosyl)glycinamide from N(1)-(5-phospho-D-ribosyl)glycinamide (10-formyl THF route)
Step 1 of 1: phosphoribosylglycinamide formyltransferase 1 (EC 2.1.2.2). Genes: purN (GTQ45_07305, A0A845QB56)
  N(1)-(5-phospho-beta-D-ribosyl)glycinamide + (6R)-10-formyltetrahydrofolate = N(2)-formyl-N(1)-(5-phospho-beta-D-ribosyl)glycinamide + (6S)-5,6,7,8-tetrahydrofolate + H(+) [RHEA:15053]

Sub-pathway: N(2)-formyl-N(1)-(5-phospho-D-ribosyl)glycinamide from N(1)-(5-phospho-D-ribosyl)glycinamide (formate route)
Step 1 of 1: phosphoribosylglycinamide formyltransferase 2 (EC 6.3.1.21). Genes: purT (GTQ45_12580, A0A845QEF0)
  N(1)-(5-phospho-beta-D-ribosyl)glycinamide + formate + ATP = N(2)-formyl-N(1)-(5-phospho-beta-D-ribosyl)glycinamide + ADP + phosphate + H(+) [RHEA:24829]

Sub-pathway: 5-amino-1-(5-phospho-D-ribosyl)imidazole from N(2)-formyl-N(1)-(5-phospho-D-ribosyl)glycinamide
Step 1 of 2: phosphoribosylformylglycinamidine synthase (EC 6.3.5.3). Genes: purL (GTQ45_11905, A0A845QDQ4), purS (GTQ45_11895, A0A845QDX1)
  N(2)-formyl-N(1)-(5-phospho-beta-D-ribosyl)glycinamide + L-glutamine + ATP + H2O = 2-formamido-N(1)-(5-O-phospho-beta-D-ribosyl)acetamidine + L-glutamate + ADP + phosphate + H(+) [RHEA:17129]
Step 1 of 2: phosphoribosylformylglycinamidine synthase (EC 6.3.5.3); glutaminase (EC 3.5.1.2). Genes: purQ (GTQ45_11900, A0A845QDD1)
  N(2)-formyl-N(1)-(5-phospho-beta-D-ribosyl)glycinamide + L-glutamine + ATP + H2O = 2-formamido-N(1)-(5-O-phospho-beta-D-ribosyl)acetamidine + L-glutamate + ADP + phosphate + H(+) [RHEA:17129]
  L-glutamine + H2O = L-glutamate + NH4(+) [RHEA:15889]
Step 2 of 2: phosphoribosylformylglycinamidine cyclo-ligase (EC 6.3.3.1). Genes: purM (GTQ45_07310, A0A845QAX6)
  2-formamido-N(1)-(5-O-phospho-beta-D-ribosyl)acetamidine + ATP = 5-amino-1-(5-phospho-beta-D-ribosyl)imidazole + ADP + phosphate + H(+) [RHEA:23032]

Sub-pathway: 5-amino-1-(5-phospho-D-ribosyl)imidazole-4-carboxylate from 5-amino-1-(5-phospho-D-ribosyl)imidazole (N5-CAIR route)
Step 1 of 2: 5-(carboxyamino)imidazole ribonucleotide synthase (EC 6.3.4.18). Genes: purK (GTQ45_13535, A0A845QE82)
  5-amino-1-(5-phospho-beta-D-ribosyl)imidazole + hydrogencarbonate + ATP = 5-carboxyamino-1-(5-phospho-D-ribosyl)imidazole + ADP + phosphate + 2 H(+) [RHEA:19317]
Step 2 of 2: 5-(carboxyamino)imidazole ribonucleotide mutase (EC 5.4.99.18). Genes: purE (GTQ45_13530, A0A845QEU4)
  5-carboxyamino-1-(5-phospho-D-ribosyl)imidazole + H(+) = 5-amino-1-(5-phospho-D-ribosyl)imidazole-4-carboxylate [RHEA:13193]

Sub-pathway: 5-amino-1-(5-phospho-D-ribosyl)imidazole-4-carboxamide from 5-amino-1-(5-phospho-D-ribosyl)imidazole-4-carboxylate
Step 1 of 2: phosphoribosylaminoimidazolesuccinocarboxamide synthase (EC 6.3.2.6). Genes: purC (GTQ45_11890, A0A845QCP6)
  5-amino-1-(5-phospho-D-ribosyl)imidazole-4-carboxylate + L-aspartate + ATP = (2S)-2-[5-amino-1-(5-phospho-beta-D-ribosyl)imidazole-4-carboxamido]succinate + ADP + phosphate + 2 H(+) [RHEA:22628]
Step 2 of 2: adenylosuccinate lyase (EC 4.3.2.2). Genes: GTQ45_14500 (A0A845QFU6)
  (2S)-2-[5-amino-1-(5-phospho-beta-D-ribosyl)imidazole-4-carboxamido]succinate = 5-amino-1-(5-phospho-beta-D-ribosyl)imidazole-4-carboxamide + fumarate [RHEA:23920]
  N(6)-(1,2-dicarboxyethyl)-AMP = fumarate + AMP [RHEA:16853]

Sub-pathway: formate from 10-formyl-5,6,7,8-tetrahydrofolate
Step 1 of 1: formyltetrahydrofolate deformylase (EC 3.5.1.10). Genes: purU (GTQ45_07010, A0A845QBE8)
  (6R)-10-formyltetrahydrofolate + H2O = (6S)-5,6,7,8-tetrahydrofolate + formate + H(+) [RHEA:19833]

Pathway: IMP biosynthesis via de novo pathway (purine metabolism) in Pyruvatibacter mobilis.
